One subsystem of EMBL GEMs Pseudovibrio hongkongensis UST20140214 015B, a genome-scale metabolic model of Pseudovibrio hongkongensis UST20140214 015B: 3 reactions and 4 genes.
The model file names no subsystems; reactions are grouped by the subsystem or pathway that their identifiers have in BiGG, VMH, KEGG or MetaCyc, so a group may be only a fragment of its pathway.

1. Choline dehydrogenase, EC 1.1.1.1
   Choline + Nicotinamide adenine dinucleotide → Betaine aldehyde + H+ + Nicotinamide adenine dinucleotide - reduced  (cytosol)
   Genes: WP_068312473.1 or WP_068315443.1 or WP_068318200.1

2. D amino acid oxidase, EC 1.4.3.3
   D-Alanine + H2O + O2 → Hydrogen peroxide + Ammonium + Pyruvate  (cytosol)
   Genes: WP_068310601.1

3. G glutamyltransferase, EC 2.3.2.2
   L-Alanine + Reduced glutathione → Cys-Gly + 5 L Glutamyl L alanine  (cytosol)

Subsystem: Other Amino Acid Metabolism